A KEGG organism pathway
Organism: Paraburkholderia terrae (Prokaryotes > Bacteria > Betaproteobacteria > Paraburkholderia)
The steps and any description are KEGG's general ones. This genome's genes are matched to them by orthology.

[Reactions]
di-trans,poly-cis-Undecaprenyl diphosphate => di-trans,poly-cis-Undecaprenyl phosphate. di-trans,poly-cis-Undecaprenyl diphosphate + H2O <=> di-trans,poly-cis-Undecaprenyl phosphate + Orthophosphate (R05627, EC 3.6.1.27). Catalysed by undecaprenyl-diphosphatase: C2L65_03190, C2L65_04780; undecaprenyl-diphosphatase: C2L65_29875.

[Compounds on the reference map, across all species]
UDP-N-acetyl-alpha-D-glucosamine; Choline; D-Alanine; CDP-choline; Phosphatidylglycerol; CDP-glycerol; Choline phosphate; 1,2-Diacyl-sn-glycerol; CDP-ribitol; di-trans,poly-cis-Undecaprenyl diphosphate; UDP-2-acetamido-4-dehydro-2,6-dideoxyglucose; di-trans,poly-cis-Undecaprenyl phosphate; N-Acetyl-beta-D-mannosaminyl-(1->4)-N-acetyl-alpha-D-glucosaminyl-diphospho-ditrans,octacis-undecaprenol; UDP-D-glucose; UDP-D-galactose; UDP-N-acetyl-D-glucosamine; UDP-N-acetyl-D-galactosamine; UDP-N-acetyl-D-mannosamine; beta-GlcNAc-P-undecaprenol; N-Acetyl-alpha-D-glucosaminyl-diphospho-ditrans,octacis-undecaprenol; 4-O-[(2R)-1-Glycerophospho]-N-acetyl-beta-D-mannosaminyl-(1->4)-N-acetyl-alpha-D-glucosaminyl-diphospho-ditrans,octacis-undecaprenol; PolyGroP-WTA; alpha-Glycosylated WTA; Und-PP-GlcNAc-ManNAc-GroP-RboP; PolyRboP-WTA; beta-Glycosylated WTA; (Ala)1 (Glc)1 (GlcNAc)1 (Gro)1 (ManNAc)1 (Rib-ol)2 (*)1 (P)3 (PP-Und)1; (GlcNAc)1 (Gro)2 (ManNAc)1 (P)2 (PP-Und)1; (GlcNAc)1 (Gro)2 (ManNAc)1 (Rib-ol)1 (*)1 (P)3 (PP-Und)1; alpha-O-GlcNAcylated WTA; (Ala)1 (GlcNAc)2 (Gro)2 (ManNAc)1 (Rib-ol)1 (*)1 (P)3 (PP-Und)1; beta-O-GlcNAcylated WTA; (Ala)1 (GlcNAc)2 (Gro)2 (ManNAc)1 (Rib-ol)1 (*)1 (P)3 (PP-Und)1; (GlcNAc)2 (Gro)2 (ManNAc)1 (Rib-ol)1 (*)1 (P)3 (PP-Und)1; (Ala)1 (GlcNAc)2 (Gro)2 (ManNAc)1 (Rib-ol)1 (*)1 (P)3 (PP-Und)1; (Ala)1 (Glc)1 (GlcNAc)1 (Gro)2 (ManNAc)1 (*)1 (P)2 (PP-Und)1; beta-Glc-DAG; Glc2-DAG; GroP-Glc2DAG; Polyglycerolphosphate lipoteichoic acid; (DAG)1 (Glc)2 (GlcNAc)1 (Gro)2 (*)1 (P)2; (Ala)1 (DAG)1 (Glc)2 (GlcNAc)1 (Gro)2 (*)1 (P)2; alpha-Glc-DAG; GalGlc-DAG; GroP-Gal-Glc-DAG; Polyglycerolphosphate lipoteichoic acid; Und-P-Gal; (DAG)1 (Gal)2 (Glc)1 (Gro)2 (*)1 (P)2; (Ala)1 (DAG)1 (Gal)2 (Glc)1 (Gro)2 (*)1 (P)2; UDP-AATGal; (FucNAc4N)1 (PP-Und)1; (FucNAc4N)1 (Glc)1 (PP-Und)1; (FucNAc4N)1 (Glc)1 (Rib-ol)1 (P)1 (PP-Und)1; (FucNAc4N)1 (GalNAc)1 (Glc)1 (Rib-ol)1 (P)1 (PP-Und)1; (FucNAc4N)1 (GalNAc)2 (Glc)1 (Rib-ol)1 (P)1 (PP-Und)1; (Cho)1 (FucNAc4N)1 (GalNAc)2 (Glc)1 (Rib-ol)1 (P)2 (PP-Und)1; (Cho)2 (FucNAc4N)1 (GalNAc)2 (Glc)1 (Rib-ol)1 (P)3 (PP-Und)1; (Cho)4 (FucNAc4N)2 (GalNAc)4 (Glc)2 (Rib-ol)2 (*)1 (P)6 (PP-Und)1; (Cho)4 (DAG)1 (FucNAc4N)2 (GalNAc)4 (Glc)3 (Rib-ol)2 (*)1 (P)6

Name of this pathway: Teichoic acid biosynthesis - Paraburkholderia terrae
KEGG pathway pter00552
Class: Metabolism > Glycan biosynthesis and metabolism

Teichoic acids (TAs) are a class of cell surface glycopolymers found in the cell wall of Gram-positive bacteria. They are anionic polymers consisting of glycerol phosphate (GroP) or ribitol phosphate (RboP) repeat units linked by phosphodiester bonds. There are two types of teichoic acids: wall teichoic acid (WTA), which is attached to peptidoglycan by a disaccharide linkage unit, and lipoteichoic acid (LTA), which is attached to the plasma membrane by the Glc-DAG anchor. The repat units of both WTA and LTA may further be modified by glycosyl residues and/or D-alanine esters, generating structural variations.

[Related pathways]
Glycerolipid metabolism; Terpenoid backbone biosynthesis
